Organism: Erigeron canadensis
Source: MapMan bin assignment (PLAZA 5.0)

Genes assigned to this bin (1):
- ECA234G0865

MapMan bin: Amino acid metabolism > biosynthesis > glutamate family > glutamate-derived amino acids > arginine > carbamoyl phosphate synthetase heterodimer > large subunit
Identifier: 4.1.1.1.2.1.1
Parent bin: Amino acid metabolism > biosynthesis > glutamate family > glutamate-derived amino acids > arginine > carbamoyl phosphate synthetase heterodimer
